# Dioxin degradation - Rhodococcus aetherivorans
KEGG pathway rav00621
Organism: Rhodococcus aetherivorans (Prokaryotes > Bacteria > Actinomycetota > Rhodococcus)
Projected from a reference pathway through KEGG orthologs, so not all of it need apply to this organism.
Class: Metabolism > Xenobiotics biodegradation and metabolism

Dioxins and dioxin-like compounds, including PCDDs, PCDFs and PCBs, are persistent organic pollutants (POPs) that are resistant to environmental degradation. However, POPs can be degraded by certain microorganisms with acquisition of a novel set of enzymes, such as biphenyl degradation by Paraburkholderia xenovorans LB400 involving four novel enzymes encoded in operon-like structures. DDT, another POP, and carbazol are also known to be degraded in similar pathways.

## Reactions
  2-Hydroxy-2,4-pentadienoate => 4-Hydroxy-2-oxopentanoate. 2-Hydroxy-2,4-pentadienoate + H2O <=> 4-Hydroxy-2-oxopentanoate (R02601, EC 4.2.1.80). Catalysed by 2-keto-4-pentenoate hydratase: AAT18_03890, AAT18_08100, AAT18_09210, AAT18_09395, AAT18_22080.
  4-Hydroxy-2-oxopentanoate => Pyruvate + Acetaldehyde. Acetaldehyde + Pyruvate <=> 4-Hydroxy-2-oxopentanoate (R00750, EC 4.1.3.39). Catalysed by 4-hydroxy 2-oxovalerate aldolase: AAT18_03900, AAT18_08165, AAT18_09385, AAT18_22070.
  Acetaldehyde => Acetyl-CoA. Acetaldehyde + CoA + NAD+ <=> Acetyl-CoA + NADH + H+ (R00228, EC 1.2.1.10). Catalysed by acetaldehyde dehydrogenase: AAT18_03895, AAT18_08170, AAT18_09390, AAT18_22075.
  2-Hydroxymuconate <=> gamma-Oxalocrotonate (R03966, EC 5.3.2.6). Catalysed by 4-oxalocrotonate tautomerase: AAT18_14925.
  gamma-Oxalocrotonate => 2-Hydroxy-2,4-pentadienoate. gamma-Oxalocrotonate <=> 2-Hydroxy-2,4-pentadienoate + CO2 (R02602, EC 4.1.1.77). Catalysed by 2-oxo-3-hexenedioate decarboxylase: AAT18_08105.
